Organism: Punica granatum
Source: MapMan bin assignment (PLAZA 5.0)

Subunit alpha (2):
PGR102G0054, PGR142G2267

Subunit beta (1):
PGR102G1979

MapMan bin: Protein modification > targeting peptide maturation > mitochondrion > MPP mitochondrial signal peptidase heterodimer
Identifier: 18.11.2.2
Parent bin: Protein modification > targeting peptide maturation > mitochondrion
Child terms with annotated genes: Protein modification > targeting peptide maturation > mitochondrion > MPP mitochondrial signal peptidase heterodimer > subunit alpha (2); Protein modification > targeting peptide maturation > mitochondrion > MPP mitochondrial signal peptidase heterodimer > subunit beta (1)
